Organism: Brevibacterium sanguinis. Proteins placed by automatic annotation (unreviewed entries).

Member: ribonucleoside-diphosphate reductase (EC 1.17.4.1). Genes: DFO65_101198 (A0A366INQ8), DFO65_101199 (A0A366IR74)
  a 2'-deoxyribonucleoside 5'-diphosphate + [thioredoxin]-disulfide + H2O = a ribonucleoside 5'-diphosphate + [thioredoxin]-dithiol [RHEA:23252]

Pathway: DNA replication (genetic information processing) in Brevibacterium sanguinis.
